Path2Models BMID000000140997: Fructose and mannose metabolism
Organism: Accumulibacter phosphatis (strain UW-1)
15 reactions and 27 genes.
The model assigns no subsystems; reactions are grouped by the KEGG pathway of their KEGG reaction, so a group may be only a fragment of its pathway. Arrows are two-way because the pipeline did not curate directions.

1. D-fructose-1,6-bisphosphate D-glyceraldehyde-3-phosphate-lyase (glycerone-phosphate-forming), EC 4.1.2.13
   D-fructofuranose 1,6-bisphosphate(4-) <-> D-glyceraldehyde 3-phosphate + glycerone phosphate  (intracellular)
   Genes: CAP2UW1_0820 or CAP2UW1_3196 or MetaCyc_GHXL_829_MONOMER or MetaCyc_GHXL_3226_MONOMER

2. D-glyceraldehyde-3-phosphate aldose-ketose-isomerase, EC 5.3.1.1
   glycerone phosphate <-> D-glyceraldehyde 3-phosphate  (intracellular)
   Genes: CAP2UW1_0486 or MetaCyc_GHXL_489_MONOMER

3. D-Fructose 1-phosphate D-glyceraldehyde-3-phosphate-lyase, EC 4.1.2.13
   D-glyceraldehyde + glycerone phosphate <-> D-fructofuranose 1-phosphate(2-)  (intracellular)
   Genes: CAP2UW1_0820 or CAP2UW1_3196 or MetaCyc_GHXL_829_MONOMER or MetaCyc_GHXL_3226_MONOMER

4. ATP:D-fructose-1-phosphate 6-phosphotransferase, EC 2.7.1.56
   H(+) + D-fructofuranose 1,6-bisphosphate(4-) + ADP <-> ATP + D-fructofuranose 1-phosphate(2-)  (intracellular)
   Genes: CAP2UW1_2060 or MetaCyc_GHXL_2071_MONOMER

5. L-Fuculose-1-phosphate lactaldehyde-lyase, EC 4.1.2.17
   (S)-lactaldehyde + glycerone phosphate <-> L-fuculose 1-phosphate(2-)  (intracellular)
   Genes: CAP2UW1_2721

6. ATP:D-fructose-6-phosphate 1-phosphotransferase, EC 2.7.1.11
   H(+) + D-fructofuranose 1,6-bisphosphate(4-) + ADP <-> ATP + beta-D-fructofuranose 6-phosphate(2-)  (intracellular)
   Genes: CAP2UW1_0237 or CAP2UW1_0957 or CAP2UW1_3072 or MetaCyc_GHXL_240_MONOMER

7. D-Fructose-1,6-bisphosphate 1-phosphohydrolase, EC 3.1.3.11
   H2O + D-fructofuranose 1,6-bisphosphate(4-) <-> beta-D-fructofuranose 6-phosphate(2-) + phosphate  (intracellular)
   Genes: CAP2UW1_0957 or CAP2UW1_3072 or CAP2UW1_0237 or MetaCyc_GHXL_965_MONOMER or MetaCyc_GHXL_3100_MONOMER

8. ATP:D-fructose 6-phosphotransferase, EC 2.7.1.1, 2.7.1.4
   H(+) + ADP + beta-D-fructofuranose 6-phosphate(2-) <-> beta-D-fructofuranose + ATP  (intracellular)
   Genes: CAP2UW1_0063

9. D-mannose-6-phosphate aldose-ketose-isomerase, EC 5.3.1.8
   beta-D-fructofuranose 6-phosphate(2-) <-> D-mannopyranose 6-phosphate(2-)  (intracellular)
   Genes: CAP2UW1_1145 or MetaCyc_GHXL_1153_MONOMER

10. D-mannose 6-phosphate 1,6-phosphomutase, EC 5.4.2.8
   alpha-D-mannose 1-phosphate(2-) <-> D-mannopyranose 6-phosphate(2-)  (intracellular)
   Genes: CAP2UW1_2943 or MetaCyc_GHXL_2970_MONOMER

11. diphosphate:D-fructose-6-phosphate 1-phosphotransferase, EC 2.7.1.90
   H(+) + D-fructofuranose 1,6-bisphosphate(4-) + phosphate <-> diphosphate(3-) + beta-D-fructofuranose 6-phosphate(2-)  (intracellular)
   Genes: CAP2UW1_3197 or CAP2UW1_0237 or CAP2UW1_0957 or CAP2UW1_3072 or MetaCyc_GHXL_3227_MONOMER

12. GTP:alpha-D-mannose-1-phosphate guanylyltransferase, EC 2.7.7.13
   H(+) + GTP + alpha-D-mannose 1-phosphate(2-) <-> diphosphate(3-) + GDP-alpha-D-mannose  (intracellular)
   Genes: CAP2UW1_1145 or MetaCyc_GHXL_1153_MONOMER

13. GDP-D-mannose:NAD+ 6-oxidoreductase, EC 1.1.1.132
   H2O + 2 NAD(+) + GDP-alpha-D-mannose <-> 3 H(+) + 2 NADH(2-) + GDP-D-mannuronate  (intracellular)
   Genes: CAP2UW1_0858 or CAP2UW1_1431 or MetaCyc_GHXL_2627_MONOMER or MetaCyc_GHXL_865_MONOMER or MetaCyc_GHXL_1440_MONOMER

14. GDP:D-mannose-1-phosphate guanylyltransferase, EC 2.7.7.22
   H(+) + GDP-alpha-D-mannose + phosphate <-> H(+) + GDP(2-) + alpha-D-mannose 1-phosphate(2-)  (intracellular)
   Genes: CAP2UW1_1145 or MetaCyc_GHXL_1153_MONOMER

15. R02438
   L-rhamnofuranose <-> L-rhamnopyranose  (intracellular)